5-phospho-alpha-D-ribose 1-diphosphate biosynthesis in Zygosaccharomyces bailii CLIB 213

Class: Metabolic intermediate biosynthesis. Proteins placed by automatic annotation (unreviewed entries).

Sub-pathway: 5-phospho-alpha-D-ribose 1-diphosphate from D-ribose 5-phosphate (route I)
Step 1 of 1: ribose-phosphate diphosphokinase (EC 2.7.6.1). Genes: BN860_09516g (A0A8J2T5B4), BN860_05512g (A0A8J2T6U1), BN860_02234g (A0A8J2TBH6), BN860_02454g (A0A8J2X9W9)
  D-ribose 5-phosphate + ATP = 5-phospho-alpha-D-ribose 1-diphosphate + AMP + H(+) [RHEA:15609]
